Pathway: Arginine biosynthesis - Cohnella abietis
KEGG pathway cohn00220
Organism: Cohnella abietis (Prokaryotes > Bacteria > Bacilli > Cohnella)
Projected from a reference pathway through KEGG orthologs, so not all of it need apply to this organism.
Class: Metabolism > Amino acid metabolism

Ornithine biosynthesis, glutamate => ornithine (module M00028, complete in this genome):
(1) L-Glutamate => N-Acetyl-L-glutamate. Acetyl-CoA + L-Glutamate <=> CoA + N-Acetyl-L-glutamate (R00259, EC 2.3.1.1). Catalysed by amino-acid N-acetyltransferase: KCTCHS21_41570; glutamate N-acetyltransferase / amino-acid N-acetyltransferase: argJ (KCTCHS21_55180).
(2) N-Acetyl-L-glutamate => N-Acetyl-L-glutamate 5-phosphate. ATP + N-Acetyl-L-glutamate <=> ADP + N-Acetyl-L-glutamate 5-phosphate (R02649, EC 2.7.2.8). Catalysed by acetylglutamate kinase: argB (KCTCHS21_55170).
(3) N-Acetyl-L-glutamate 5-phosphate => N-Acetyl-L-glutamate 5-semialdehyde. N-Acetyl-L-glutamate 5-semialdehyde + Orthophosphate + NADP+ <=> N-Acetyl-L-glutamate 5-phosphate + NADPH + H+ (R03443, EC 1.2.1.38). Catalysed by N-acetyl-gamma-glutamyl-phosphate reductase: argC_1 (KCTCHS21_52640), argC_2 (KCTCHS21_55190).
(4) N-Acetyl-L-glutamate 5-semialdehyde => N-Acetylornithine. N-Acetylornithine + 2-Oxoglutarate <=> N-Acetyl-L-glutamate 5-semialdehyde + L-Glutamate (R02283, EC 2.6.1.11). Catalysed by acetylornithine/N-succinyldiaminopimelate aminotransferase: argD (KCTCHS21_55160).
(5) N-Acetylornithine => L-Ornithine. N-Acetylornithine + H2O <=> Acetate + L-Ornithine (R00669, EC 3.5.1.16). Catalysed by acetylornithine deacetylase: yodQ_1 (KCTCHS21_06000), yodQ_2 (KCTCHS21_59280). Alternatively: N-Acetylornithine + L-Glutamate <=> L-Ornithine + N-Acetyl-L-glutamate (R02282, EC 2.3.1.35). Catalysed by glutamate N-acetyltransferase / amino-acid N-acetyltransferase: argJ.

Arginine biosynthesis, ornithine => arginine (module M00844, complete in this genome):
(1) Carbamoyl phosphate + L-Ornithine => L-Citrulline. Carbamoyl phosphate + L-Ornithine <=> Orthophosphate + L-Citrulline (R01398, EC 2.1.3.3). Catalysed by ornithine carbamoyltransferase: argF (KCTCHS21_55150).
(2) L-Citrulline + L-Aspartate => N-(L-Arginino)succinate. ATP + L-Citrulline + L-Aspartate <=> AMP + Diphosphate + N-(L-Arginino)succinate (R01954, EC 6.3.4.5). Catalysed by argininosuccinate synthase: argG (KCTCHS21_55140).
(3) N-(L-Arginino)succinate => L-Arginine + Fumarate. N-(L-Arginino)succinate <=> Fumarate + L-Arginine (R01086, EC 4.3.2.1). Catalysed by argininosuccinate lyase: argH (KCTCHS21_55130).

Ornithine-ammonia cycle (module M00978, partly present):
(1) Ammonia => L-Glutamine. ATP + L-Glutamate + Ammonia <=> ADP + Orthophosphate + L-Glutamine (R00253, EC 6.3.1.2). Catalysed by glutamine synthetase: glnA_1 (KCTCHS21_16370), glnA_2 (KCTCHS21_30500).
(2) L-Glutamine => Carbamoyl phosphate. 2 ATP + L-Glutamine + HCO3- + H2O <=> 2 ADP + Orthophosphate + L-Glutamate + Carbamoyl phosphate (R00575, EC 6.3.5.5). Catalysed by carbamoyl-phosphate synthase large subunit: carB (KCTCHS21_40450); carbamoyl-phosphate synthase small subunit: pyrAA (KCTCHS21_40460).
(3) Carbamoyl phosphate => L-Citrulline. Reaction R01398 (argF), as in step 1 of module M00844.
(4) L-Citrulline => N-(L-Arginino)succinate. Reaction R01954 (argG), as in step 2 of module M00844.
(5) N-(L-Arginino)succinate => L-Arginine. Reaction R01086 (argH), as in step 3 of module M00844.
(6) L-Arginine => CO2 + Ammonia. Reaction R13308. No gene is listed for this step.

Further reactions:
- N-Acetyl-L-citrulline => L-Citrulline. N-Acetyl-L-citrulline + H2O <=> Acetate + L-Citrulline (R09107, EC 3.5.1.16). Catalysed by acetylornithine deacetylase: yodQ_1, yodQ_2.
- L-Glutamate <=> Ammonia. L-Glutamate + NADP+ + H2O <=> 2-Oxoglutarate + Ammonia + NADPH + H+ (R00248, EC 1.4.1.4). Catalysed by glutamate dehydrogenase (NADP+): KCTCHS21_35740.
- L-Arginine <=> L-Citrulline. 2 L-Arginine + 3 Reduced flavodoxin + 4 Oxygen <=> 2 L-Citrulline + 2 Nitric oxide + 3 Oxidized flavodoxin + 4 H2O (R11711, EC 1.14.14.47). Catalysed by nitric-oxide synthase, bacterial: KCTCHS21_31900.
- L-Glutamine => Ammonia. L-Glutamine + H2O <=> L-Glutamate + Ammonia (R00256, EC 3.5.1.2, 6.3.5.5). Catalysed by carbamoyl-phosphate synthase large subunit: carB; carbamoyl-phosphate synthase small subunit: pyrAA; phosphoribosylformylglycinamidine synthase subunit PurQ / glutaminase: purQ (KCTCHS21_51060).
- Urea <=> Urea-1-carboxylate. ATP + Urea + HCO3- <=> ADP + Orthophosphate + Urea-1-carboxylate (R00774, EC 6.3.4.6). Catalysed by urea/guanidine carboxylase: KCTCHS21_21790.

Modules complete in this genome:
- Ornithine biosynthesis, glutamate => ornithine (M00028)
- Arginine biosynthesis, ornithine => arginine (M00844)
